Enterobactin biosynthesis in Puniceibacterium antarcticum

Class: Siderophore biosynthesis. Proteins placed by automatic annotation (unreviewed entries).

Member. Genes: P775_24935 (A0A2G8R6K9)
  apo-[peptidyl-carrier protein] + CoA = holo-[peptidyl-carrier protein] + adenosine 3',5'-bisphosphate + H(+) [RHEA:46228]
  apo-[aryl-carrier protein] + CoA = holo-[aryl-carrier protein] + adenosine 3',5'-bisphosphate + H(+) [RHEA:48404]
